# GnRH signaling pathway - Oenanthe melanoleuca (Eastern black-eared wheatear)
KEGG pathway oma04912
Organism: Oenanthe melanoleuca (Eastern black-eared wheatear) (Eukaryotes > Animals > Birds > Passeriformes)
Derived from the reference map by orthology, which does not show that the pathway is active here.
Class: Organismal Systems > Endocrine system

Interactions and regulation (reference wiring, genes placed by orthology):
* Key: -> activation, -| inhibition, => induced expression, =| repressed expression, --- binding, -+- dissociation, ..> indirect effect, -/- lost interaction, ... state change.
* GNRH1 -> 130257427 [GNRHR]
* 130257427 [GNRHR] -> GNAS; GNA11/130264857 [GNAQ]
* GNAS -> ADCY1 group (ADCY1, ADCY2, ADCY3, ADCY5, ADCY6, ADCY7, ADCY8, ADCY9)
* ADCY1 group is linked to PRKACB via 3',5'-Cyclic AMP
* PRKACB -> ATF4 (phosphorylation)
* GNA11/130264857 [GNAQ] -> PLCB1/PLCB4/PLCB2
* PLCB1/PLCB4/PLCB2 is linked to ITPR1/ITPR2/ITPR3 via D-myo-Inositol 1,4,5-trisphosphate
* PLCB1/PLCB4/PLCB2 is linked to PRKCA/PRKCB/PRKCD via Diacylglycerol
* ITPR1/ITPR2/ITPR3 is linked to CALM2 group (CALM2, CALM1, CALML4, 130248500 [CALM]) via Calcium cation
* CALM2 group -> CAMK2D group (CAMK2D, CAMK2G, CAMK2A, CAMK2B)
* PRKCA/PRKCB/PRKCD ..> MAP3K1 group (MAP3K1, MAP3K2, MAP3K3, MAP3K4, 130249972 [MAP3K3]); PLA2G4F group (PLA2G4F, PLA2G4A, 130254066 [PLA2G4], 130254083 [PLA2G4], 130254085 [PLA2G4], 130254295 [PLA2G4], 130254296 [PLA2G4]); PLD1; SRC
* PRKCA/PRKCB/PRKCD -> RAF1 (phosphorylation)
* MAP3K1 group -> MAP2K3/MAP2K6 (phosphorylation)
* MAP2K3/MAP2K6 -> MAPK11 group (MAPK11, MAPK12, MAPK13, MAPK14) (phosphorylation)
* SRC ..> CDC42
* SRC -> EGFR (phosphorylation)
* SRC -> HRAS/KRAS/NRAS (indirect effect)
* CDC42 ..> MAP3K1
* MAP3K1 -> MAP2K4/MAP2K7 (phosphorylation)
* MAP2K4/MAP2K7 -> MAPK10/MAPK8/MAPK9 (phosphorylation)
* MAPK10/MAPK8/MAPK9 -> JUN (phosphorylation)
* EGFR -> GRB2
* GRB2 -> SOS1/SOS2
* SOS1/SOS2 -> HRAS/KRAS/NRAS
* HRAS/KRAS/NRAS -> RAF1
* RAF1 -> MAP2K1/MAP2K2 (phosphorylation)
* MAP2K1/MAP2K2 -> MAPK1 (phosphorylation)
* MAPK1 -> EGR1 (phosphorylation)
* MMP2 -> HBEGF
* HBEGF -> EGFR

Genes:
* PLD1 (130256671): phospholipase D1 isoform X1 [K01115; EC 3.1.4.4]
* MMP2 (130257709): 72 kDa type IV collagenase [K01398; EC 3.4.24.24]
* 130248500: calmodulin, striated muscle [K02183]
* CALM2 (130250599): calmodulin-2 [K02183]
* CALM1 (130254021): calmodulin-1 [K02183]
* CALML4 (130257329): calmodulin-like protein 4 [K02183]
* PRKCA (130260381): protein kinase C alpha type [K02677; EC 2.7.11.13]
* HRAS (130253414): GTPase HRas [K02833]
* SOS1 (130251088): son of sevenless [K03099]
* SOS2 (130253536): son of sevenless [K03099]
* 130257427: gonadotropin-releasing hormone II receptor-like [K04280]
* PRKACB (130256113): cAMP-dependent protein kinase catalytic subunit beta isoform X1 [K04345; EC 2.7.11.11]
* EGFR (130248937): epidermal growth factor receptor isoform X1 [K04361; EC 2.7.10.1]
* GRB2 (130260592): growth factor receptor-bound protein 2 [K04364]
* RAF1 (130258126): RAF proto-oncogene serine/threonine-protein kinase isoform X1 [K04366; EC 2.7.11.1]
* MAP2K1 (130257462): dual specificity mitogen-activated protein kinase kinase 1 [K04368; EC 2.7.12.2]
* MAP2K2 (130264419): dual specificity mitogen-activated protein kinase kinase 2 [K04369; EC 2.7.12.2]
* MAPK1 (130259590): mitogen-activated protein kinase 1 [K04371; EC 2.7.11.24]
* ATF4 (130261800): cyclic AMP-dependent transcription factor ATF-4 [K04374]
* CDC42 (130261836): cell division control protein 42 homolog [K04393]
* MAP3K1 (130264693): mitogen-activated protein kinase kinase kinase 1 isoform X1 [K04416; EC 2.7.11.25]
* MAP3K2 (130255601): mitogen-activated protein kinase kinase kinase 2 isoform X1 [K04420; EC 2.7.11.25]
* 130249972: mitogen-activated protein kinase kinase kinase 3-like isoform X1 [K04421; EC 2.7.11.25]
* MAP3K3 (130264032): mitogen-activated protein kinase kinase kinase 3 [K04421; EC 2.7.11.25]
* MAP3K4 (130250964): mitogen-activated protein kinase kinase kinase 4 isoform X1 [K04428; EC 2.7.11.25]
* MAP2K4 (130260560): dual specificity mitogen-activated protein kinase kinase 4 isoform X1 [K04430; EC 2.7.12.2]
* MAP2K7 (130263048): dual specificity mitogen-activated protein kinase kinase 7 isoform X1 [K04431; EC 2.7.12.2]
* MAP2K3 (130259290): dual specificity mitogen-activated protein kinase kinase 3 isoform X1 [K04432; EC 2.7.12.2]
* MAP2K6 (130260495): dual specificity mitogen-activated protein kinase kinase 6 [K04433; EC 2.7.12.2]
* MAPK10 (130252708): mitogen-activated protein kinase 10 isoform X1 [K04440; EC 2.7.11.24]
* MAPK8 (130254720): mitogen-activated protein kinase 8 isoform X1 [K04440; EC 2.7.11.24]
* MAPK9 (130258632): mitogen-activated protein kinase 9 isoform X1 [K04440; EC 2.7.11.24]
* MAPK11 (130248642): LOW QUALITY PROTEIN: mitogen-activated protein kinase 11 [K04441; EC 2.7.11.24]
* MAPK12 (130248643): mitogen-activated protein kinase 12 [K04441; EC 2.7.11.24]
* MAPK13 (130263680): mitogen-activated protein kinase 13 [K04441; EC 2.7.11.24]
* MAPK14 (130263682): mitogen-activated protein kinase 14 isoform X1 [K04441; EC 2.7.11.24]
* JUN (130256017): transcription factor Jun [K04448]
* CAMK2D (130252871): calcium/calmodulin-dependent protein kinase type II subunit delta isoform X1 [K04515; EC 2.7.11.17]
* CAMK2G (130254625): calcium/calmodulin-dependent protein kinase type II subunit gamma isoform X1 [K04515; EC 2.7.11.17]
* CAMK2A (130258528): calcium/calmodulin-dependent protein kinase type II subunit alpha isoform X1 [K04515; EC 2.7.11.17]
* CAMK2B (130261864): calcium/calmodulin-dependent protein kinase type II subunit beta isoform X1 [K04515; EC 2.7.11.17]
* GNAS (130261284): guanine nucleotide-binding protein G(s) subunit alpha [K04632]
* 130264857: guanine nucleotide-binding protein G(q) subunit alpha [K04634]
* GNA11 (130264470): guanine nucleotide-binding protein subunit alpha-11 [K04635]
* CACNA1C (130263585): voltage-dependent calcium channel L type alpha-1C [K04850]
* CACNA1D (130258122): voltage-dependent calcium channel L type alpha-1D [K04851]
* CACNA1F (130263362): voltage-dependent calcium channel L type alpha-1F [K04853]
* CACNA1S (130263593): voltage-dependent calcium channel L type alpha-1S [K04857]
* ITPR1 (130258144): inositol 1,4,5-trisphosphate receptor type 1 isoform X1 [K04958]
* ITPR2 (130265231): inositol 1,4,5-trisphosphate receptor type 2 isoform X1 [K04959]
* ITPR3 (130263660): inositol 1,4,5-trisphosphate receptor type 3 isoform X1 [K04960]
* FSHB (130254055): follitropin subunit beta [K05250]
* GNRH1 (130262003): gonadotropin-releasing hormone [K05252]
* SRC (130261238): proto-oncogene tyrosine-protein kinase Src isoform X1 [K05704; EC 2.7.10.2]
* PLCB1 (130250780): 1-phosphatidylinositol 4,5-bisphosphate phosphodiesterase beta-1 isoform X1 [K05858; EC 3.1.4.11]
* PLCB4 (130251914): 1-phosphatidylinositol 4,5-bisphosphate phosphodiesterase beta-4 isoform X1 [K05858; EC 3.1.4.11]
* PLCB2 (130254499): 1-phosphatidylinositol 4,5-bisphosphate phosphodiesterase beta-2 isoform X1 [K05858; EC 3.1.4.11]
* PRKCD (130258495): protein kinase C delta type isoform X1 [K06068; EC 2.7.11.13]
* KRAS (130248575): GTPase KRas isoform X1 [K07827]
* NRAS (130263584): GTPase NRas [K07828]
* ADCY1 (130249364): adenylate cyclase type 1 [K08041; EC 4.6.1.1]
* ADCY2 (130250026): adenylate cyclase type 2 [K08042; EC 4.6.1.1]
* ADCY3 (130251870): adenylate cyclase type 3 [K08043; EC 4.6.1.1]
* ADCY5 (130255812): adenylate cyclase type 5 [K08045; EC 4.6.1.1]
* ADCY6 (130265763): adenylate cyclase type 6 [K08046; EC 4.6.1.1]
* ADCY7 (130257686): adenylate cyclase type 7 [K08047; EC 4.6.1.1]
* ADCY8 (130249345): adenylate cyclase type 8 isoform X1 [K08048; EC 4.6.1.1]
* ADCY9 (130259051): adenylate cyclase type 9 isoform X1 [K08049; EC 4.6.1.1]
* CGA (130251495): glycoprotein hormones alpha chain [K08522]
* HBEGF (130258867): heparin-binding EGF-like growth factor [K08523]
* EGR1 (130258540): early growth response protein 1 [K09203]
* 130254066: cytosolic phospholipase A2 epsilon-like [K16342; EC 3.1.1.4]
* PLA2G4F (130254067): cytosolic phospholipase A2 zeta [K16342; EC 3.1.1.4]
* 130254083: LOW QUALITY PROTEIN: cytosolic phospholipase A2 epsilon-like [K16342; EC 3.1.1.4]
* 130254085: cytosolic phospholipase A2 epsilon-like [K16342; EC 3.1.1.4]
* 130254295: LOW QUALITY PROTEIN: cytosolic phospholipase A2 epsilon-like [K16342; EC 3.1.1.4]
* 130254296: cytosolic phospholipase A2 epsilon-like [K16342; EC 3.1.1.4]
* PLA2G4A (130256377): cytosolic phospholipase A2 [K16342; EC 3.1.1.4]
* PRKCB (130259297): protein kinase C beta type isoform X1 [K19662; EC 2.7.11.13]
